Organism: Cyprinus carpio carpio. Proteins placed by automatic annotation (unreviewed entries).

Sub-pathway: N-formimidoyl-L-glutamate from L-histidine
Step 2 of 3: urocanate hydratase (EC 4.2.1.49). Genes: ENSCCRG00000033373.2 (A0A8C1DFK3)
  4-imidazolone-5-propanoate = trans-urocanate + H2O [RHEA:13101]

Pathway: L-histidine degradation into L-glutamate (amino-acid degradation) in Cyprinus carpio carpio.
